Organism: Cardamine hirsuta
Source: MapMan bin assignment (PLAZA 5.0)

Genes assigned to this bin (1):
- CARHR060080

MapMan bin: DNA damage response > DNA repair polymerase activities > DNA polymerase zeta heterodimer > catalytic subunit REV3
Identifier: 14.2.6.1
Parent bin: DNA damage response > DNA repair polymerase activities > DNA polymerase zeta heterodimer
